A KEGG organism pathway
Organism: Atlantibacter hermannii (Prokaryotes > Bacteria > Enterobacteria > Atlantibacter)
The steps and any description are KEGG's general ones. This genome's genes are matched to them by orthology.

## Interactions and regulation (reference wiring, genes placed by orthology)
* Key: -> activation, -| inhibition, => induced expression, =| repressed expression, --- binding, -+- dissociation, ..> indirect effect, -/- lost interaction, ... state change.
* cheA_1 -> cheY; cheB (phosphorylation)
* cheB -> tar_3 group (tar_3, tsr_3, trg_2, trg_1, tar_1, tsr_6, tsr_7, tsr_4, tsr_2, tsr_10, tar_2, tsr_5, tap); air_1/air_2 (demethylation, inhibition)
* air_1/air_2 -> the complex of cheW + cheA_1
* tar_3 group -> the complex of cheW + cheA_1
* cheY ..> the complex of fliN + fliM + fliG
* the complex of fliN + fliM + fliG ..> the complex of motA + motB_1/motB_2
* cheR -> tar_3 group; air_1/air_2 (methylation, inhibition)
* cheZ -| cheY (dephosphorylation)
* fliN -| cheY (dephosphorylation)
* Maltose -> malE
* malE -> tar_2/tsr_5
* tar_2/tsr_5 -> the complex of cheW + cheA_1
* D-Ribose -> rbsB_4/rbsB_3/rbsB_2
* D-Galactose -> mglB
* Serine -> tsr_4/tsr_2/tsr_10
* tsr_4/tsr_2/tsr_10 -> the complex of cheW + cheA_1
* L-Aspartate -> tar_2/tsr_5
* tap -> the complex of cheW + cheA_1

## Genes
* tar_3 (NCTC12129_04435): methyl-accepting chemotaxis protein II [K03406]
* tsr_3 (NCTC12129_02578): methyl-accepting chemotaxis protein I [K03406]
* trg_2 (NCTC12129_02708): methyl-accepting chemotaxis protein III (ribose an galactose chemoreceptor protein) [K03406]
* trg_1 (NCTC12129_00340): methyl-accepting chemotaxis protein III (ribose an galactose chemoreceptor protein) [K03406]
* tar_1 (NCTC12129_01142): methyl-accepting chemotaxis protein II [K03406]
* tsr_6 (NCTC12129_02794): methyl-accepting chemotaxis protein I, serine sensor receptor [K03406]
* tsr_7 (NCTC12129_02856): methyl-accepting chemotaxis protein I, serine sensor receptor [K03406]
* tsr_4 (NCTC12129_02626): methyl-accepting chemotaxis protein I [K05874]
* tsr_2 (NCTC12129_00633): methyl-accepting chemotaxis protein I [K05874]
* tsr_10 (NCTC12129_04392): methyl-accepting chemotaxis protein I, serine sensor receptor [K05874]
* tar_2 (NCTC12129_01940): methyl-accepting chemotaxis protein II [K05875]
* tsr_5 (NCTC12129_02768): methyl-accepting chemotaxis protein I [K05875]
* tap (NCTC12129_01941): methyl-accepting chemotaxis protein IV [K05877]
* air_1 (NCTC12129_00717): aerotaxis receptor protein [K03776]
* air_2 (NCTC12129_03807): aerotaxis receptor protein [K03776]
* malE (NCTC12129_04609): maltose transport system, substrate-binding protein [K10108]
* rbsB_4 (NCTC12129_04986): D-ribose-binding periplasmic protein precursor [K10439]
* rbsB_3 (NCTC12129_04553): ABC transporter substrate-binding protein [K10439]
* rbsB_2 (NCTC12129_03663): D-ribose-binding periplasmic protein [K10439]
* mglB (NCTC12129_01690): D-galactose ABC transporter, substrate-binding protein [K10540]
* cheA_1 (NCTC12129_01933): chemotaxis protein CheA [K03407; EC 2.7.13.3]
* cheW (NCTC12129_01936): chemotaxis protein [K03408]
* cheY (NCTC12129_01944): Chemotaxis protein cheY [K03413]
* cheZ (NCTC12129_01945): chemotaxis regulator CheZ [K03414]
* cheB (NCTC12129_01943): Chemotaxis response regulator protein-glutamate methylesterase [K03412; EC 3.1.1.61, 3.5.1.44]
* cheR (NCTC12129_01942): chemotaxis protein methyltransferase [K00575; EC 2.1.1.80]
* fliG (NCTC12129_03253): flagellar motor switch protein FliG [K02410]
* fliM (NCTC12129_03259): flagellar motor switch protein FliM [K02416]
* fliN (NCTC12129_03260): flagellar motor switch protein FliN [K02417]
* motA (NCTC12129_01931): chemotaxis protein MotA (motility protein A) [K02556]
* motB_1 (NCTC12129_01932): chemotaxis protein MotB (motility protein B) [K02557]
* motB_2 (NCTC12129_03314): lateral flagellar motor protein B (MotB-like) [K02557]

This pathway is Bacterial chemotaxis - Atlantibacter hermannii.
KEGG pathway ahn02030
Class: Cellular Processes > Cell motility

Chemotaxis is the process by which cells sense chemical gradients in their environment and then move towards more favorable conditions. In chemotaxis, events at the receptors control autophosphorylation of the CheA histidine kinase, and the phosphohistidine is the substrate for the response regulator CheY, which catalyzes the transfer of the phosphoryl group to a conserved aspartate. The resulting CheY-P can interact with the switch mechanism in the motor. This interaction causes a change in behavior, such as in direction or speed of rotation of flagella.
